Pathway: Fatty acid degradation - Amylolactobacillus amylophilus
KEGG pathway lah00071
Organism: Amylolactobacillus amylophilus (Prokaryotes > Bacteria > Bacilli > Amylolactobacillus)
Genes are placed on KEGG's reference pathway by orthology. The organism may not use every step.
Class: Metabolism > Lipid metabolism

Reactions
* 3-Oxohexanoyl-CoA <=> Butanoyl-CoA + Acetyl-CoA. Acetyl-CoA + Butanoyl-CoA <=> CoA + 3-Oxohexanoyl-CoA (R01177, EC 2.3.1.9). Catalysed by acetyl-CoA C-acetyltransferase: LA20533_06350.
* Acetoacetyl-CoA <=> Acetyl-CoA. 2 Acetyl-CoA <=> CoA + Acetoacetyl-CoA (R00238, EC 2.3.1.9). Catalysed by acetyl-CoA C-acetyltransferase: LA20533_06350.
